A KEGG organism pathway
Organism: Mycolicibacterium smegmatis MC2 155 (Prokaryotes > Bacteria > Actinomycetota > Mycolicibacterium)
Projected from a reference pathway through KEGG orthologs, so not all of it need apply to this organism.

[Reactions]
* 2-Oxo-3-hydroxy-4-phosphobutanoate <=> O-Phospho-4-hydroxy-L-threonine. O-Phospho-4-hydroxy-L-threonine + 2-Oxoglutarate <=> 2-Oxo-3-hydroxy-4-phosphobutanoate + L-Glutamate (R05085, EC 2.6.1.52). Catalysed by phosphoserine aminotransferase: serC (MSMEI_5534).
* Pyridoxine phosphate => Pyridoxal phosphate. Pyridoxine phosphate + Oxygen <=> Hydrogen peroxide + Pyridoxal phosphate (R00278, EC 1.4.3.5). Catalysed by pyridoxamine 5'-phosphate oxidase: pdxH (MSMEI_5525).
* D-Ribose 5-phosphate + D-Glyceraldehyde 3-phosphate + L-Glutamine => Pyridoxal phosphate. D-Ribose 5-phosphate + D-Glyceraldehyde 3-phosphate + L-Glutamine <=> Pyridoxal phosphate + L-Glutamate + 3 H2O + Orthophosphate (R10089, EC 4.3.3.6). Catalysed by pyridoxal 5'-phosphate synthase pdxS subunit: pdxS (MSMEI_2863); pyridoxal 5'-phosphate synthase pdxT subunit: pdxT (MSMEI_2865).
* O-Phospho-4-hydroxy-L-threonine => 4-Hydroxy-L-threonine. O-Phospho-4-hydroxy-L-threonine + H2O <=> 4-Hydroxy-L-threonine + Orthophosphate (R05086, EC 4.2.3.1). Catalysed by threonine synthase: MSMEI_4829.
* Pyridoxine <=> Pyridoxal. Pyridoxine + NADP+ <=> Pyridoxal + NADPH + H+ (R01708, EC 1.1.1.65). Catalysed by pyridoxine 4-dehydrogenase: MSMEI_2415, MSMEI_4567, MSMEI_6546, MSMEI_6615, MSMEI_6616.
* Pyridoxal => Pyridoxal phosphate. ATP + Pyridoxal <=> ADP + Pyridoxal phosphate (R00174, EC 2.7.1.35). Catalysed by pyridoxine kinase: MSMEI_0452.
* Pyridoxine <=> Pyridoxal. Pyridoxine + Oxygen <=> Pyridoxal + Hydrogen peroxide (R01711, EC 1.4.3.5). Catalysed by pyridoxamine 5'-phosphate oxidase: pdxH.
* Pyridoxine => Pyridoxine phosphate. ATP + Pyridoxine <=> ADP + Pyridoxine phosphate (R01909, EC 2.7.1.35). Catalysed by pyridoxine kinase: MSMEI_0452.
* Pyridoxamine phosphate => Pyridoxal phosphate. Pyridoxamine phosphate + H2O + Oxygen <=> Pyridoxal phosphate + Ammonia + Hydrogen peroxide (R00277, EC 1.4.3.5). Catalysed by pyridoxamine 5'-phosphate oxidase: pdxH.
* Pyridoxamine <=> Pyridoxal. Pyridoxamine + H2O + Oxygen <=> Pyridoxal + Ammonia + Hydrogen peroxide (R01710, EC 1.4.3.5). Catalysed by pyridoxamine 5'-phosphate oxidase: pdxH.
* Pyridoxamine => Pyridoxamine phosphate. ATP + Pyridoxamine <=> ADP + Pyridoxamine phosphate (R02493, EC 2.7.1.35). Catalysed by pyridoxine kinase: MSMEI_0452.

The pathway described above: Vitamin B6 metabolism - Mycolicibacterium smegmatis MC2 155
KEGG pathway msg00750
Class: Metabolism > Metabolism of cofactors and vitamins

[Modules complete in this genome]
* Pyridoxal phosphate biosynthesis, R5P + glyceraldehyde-3P + glutamine => pyridoxal-P (M00916)
